# Vesicle trafficking > post-Golgi trafficking > vesicle tethering > GARP/EARP complexes > GARP-specific component VPS54

Organism: Phyllostachys edulis
Source: MapMan bin assignment (PLAZA 5.0)

Genes assigned to this bin (2):
- PH02Gene38326
- PH02Gene43449

Identifier: 22.3.4.8.4
Parent bin: Vesicle trafficking > post-Golgi trafficking > vesicle tethering > GARP/EARP complexes
